Adenosylcobalamin biosynthesis in Prauserella sediminis

Class: Cofactor biosynthesis. Proteins placed by automatic annotation (unreviewed entries).

Sub-pathway: cob(II)yrinate a,c-diamide from precorrin-2 (aerobic route)
Step 9 of 10: hydrogenobyrinic acid a,c-diamide synthase (glutamine-hydrolyzing) (EC 6.3.5.9). Genes: cobB (FB384_000445, A0A839XFK4)
  hydrogenobyrinate + 2 L-glutamine + 2 ATP + 2 H2O = hydrogenobyrinate a,c-diamide + 2 L-glutamate + 2 ADP + 2 phosphate + 2 H(+) [RHEA:12544]

Sub-pathway: cob(II)yrinate a,c-diamide from sirohydrochlorin (anaerobic route)
Step 6 of 10: cobalt-precorrin-5B (C(1))-methyltransferase (EC 2.1.1.195). Genes: cbiD (FB384_000453, A0A839XIG7)
  Co-precorrin-5B + S-adenosyl-L-methionine = Co-precorrin-6A + S-adenosyl-L-homocysteine [RHEA:26285]

Sub-pathway: adenosylcobalamin from cob(II)yrinate a,c-diamide
Step 2 of 7: corrinoid adenosyltransferase (EC 2.5.1.17). Genes: FB384_003042 (A0A839XT14)
  2 cob(II)yrinate a,c diamide + reduced [electron-transfer flavoprotein] + 2 ATP = 2 adenosylcob(III)yrinate a,c-diamide + 2 triphosphate + oxidized [electron-transfer flavoprotein] + 3 H(+) [RHEA:11528]
  2 cob(II)alamin + reduced [electron-transfer flavoprotein] + 2 ATP = 2 adenosylcob(III)alamin + 2 triphosphate + oxidized [electron-transfer flavoprotein] + 3 H(+) [RHEA:28671]
Step 5 of 7: adenosylcobinamide-phosphate guanylyltransferase (EC 2.7.7.62); adenosylcobinamide kinase (EC 2.7.1.156). Genes: FB384_000440 (A0A839XNI7)
  adenosylcob(III)inamide phosphate + GTP + H(+) = adenosylcob(III)inamide-GDP + diphosphate [RHEA:22712]
  adenosylcob(III)inamide + GTP = adenosylcob(III)inamide phosphate + GDP + H(+) [RHEA:15765]
  adenosylcob(III)inamide + ATP = adenosylcob(III)inamide phosphate + ADP + H(+) [RHEA:15769]
Step 7 of 7: adenosylcobinamide-GDP ribazoletransferase (EC 2.7.8.26). Genes: cobS (FB384_000442, A0A839XLD3)
  alpha-ribazole + adenosylcob(III)inamide-GDP = adenosylcob(III)alamin + GMP + H(+) [RHEA:16049]
  alpha-ribazole 5'-phosphate + adenosylcob(III)inamide-GDP = adenosylcob(III)alamin 5'-phosphate + GMP + H(+) [RHEA:23560]

Not placed at a step:
Other members. Genes: FB384_000454 (A0A839XE36), cobQ (FB384_000251, A0A839XFX8), FB384_000448 (A0A839XJ07), FB384_000458 (A0A839XJ18), FB384_000457 (A0A839XLD7), cobD (FB384_000702, A0A839XM11), cobD (FB384_000439, A0A839XNM8), FB384_000449 (A0A839XNN5)
